Translation factors in Marinagarivorans cellulosilyticus GE09

Genome GCF_021655555.1 (Gammaproteobacteria); 12 of 21 orthologous groups present.

- SUI1, Translation initiation factor 1 (eIF-1/SUI1) (COG0023): MARGE09_RS08885 (WP_236986977.1, 120 aa)
- TufA, Translation elongation factor EF-Tu, a GTPase (COG0050): MARGE09_RS01720 (WP_236985640.1, 407 aa)
- Pth, Peptidyl-tRNA hydrolase (COG0193; EC 3.1.1.29): MARGE09_RS01420 (WP_236985587.1, 194 aa)
  an N-acyl-L-alpha-aminoacyl-tRNA + H2O = an N-acyl-L-amino acid + a tRNA + H(+)
- PrfA, Protein chain release factor RF1 (COG0216): MARGE09_RS01460 (WP_236985593.1, 360 aa)
- Efp, Translation elongation factor P (EF-P)/translation initiation factor 5A (eIF-5A) (COG0231): MARGE09_RS12835 (WP_236982488.1, 190 aa), MARGE09_RS18760 (WP_236984663.1, 188 aa)
- Tsf, Translation elongation factor EF-Ts (COG0264): MARGE09_RS08800 (WP_236986961.1, 289 aa)
- InfC, Translation initiation factor IF-3 (COG0290): MARGE09_RS19005 (WP_255711738.1, 186 aa)
- InfA, Translation initiation factor IF-1 (COG0361): MARGE09_RS16300 (WP_236983664.1, 72 aa)
- FusA, Translation elongation factor EF-G, a GTPase (COG0480): MARGE09_RS01715 (WP_236985639.1, 700 aa), MARGE09_RS21115 (WP_236985156.1, 695 aa)
- InfB, Translation initiation factor IF-2, a GTPase (COG0532): MARGE09_RS08440 (WP_236986891.1, 943 aa)
- PrfB, Protein chain release factor PrfB (COG1186): MARGE09_RS03120 (WP_236985898.1, 364 aa), MARGE09_RS13110 (WP_236982566.1, 139 aa)
- PrfC, Peptide chain release factor RF-3 (COG4108): MARGE09_RS04645 (WP_236986188.1, 527 aa)
Not found in this genome: SUI2 (COG1093), GCD2 (COG1184), eRF1 (COG1503), GCD7 (COG1601), TIF6 (COG1976), EFB1 (COG2092), SelB (COG3276), TEF1 (COG5256), GCD11 (COG5257)
